Organism: Tarenaya hassleriana
Source: MapMan bin assignment (PLAZA 5.0)

Genes assigned to this bin (1):
- THA.LOC104811023

MapMan bin: Carbohydrate metabolism > oligosaccharide metabolism > galactinol-sucrose galactosyltransferase
Identifier: 3.4.5
Parent bin: Carbohydrate metabolism > oligosaccharide metabolism
